# External stimuli response > virus

Organism: Brassica rapa
Source: MapMan bin assignment (PLAZA 5.0)

External stimuli response > virus > virus movement (9):
- BraA06t27295Z
- BraA04t15866Z
- BraA10t42563Z
- BraA05t20163Z
- BraA05t23051Z
- BraA04t16743Z
- BraA02t09015Z
- BraA02t09017Z
- BraA09t40721Z

External stimuli response > virus > tobamovirus multiplication (14):
BraA01t01255Z, BraA09t38927Z, BraA09t37991Z, BraA06t26218Z, BraA03t13870Z, BraA09t41880Z, BraA01t01256Z, BraA03t14371Z, BraA09t38929Z, BraA05t21375Z, BraA04t16752Z, BraA09t36580Z, BraA02t08285Z, BraA06t24238Z

External stimuli response > virus > virus infection (5):
- BraA02t04812Z
- BraA03t09543Z
- BraA05t22659Z
- BraA09t37625Z
- BraA10t45211Z

Identifier: 26.11
Parent bin: External stimuli response
Child terms with annotated genes: External stimuli response > virus > virus movement (9); External stimuli response > virus > tobamovirus multiplication (14); External stimuli response > virus > virus infection (5)
